A KEGG organism pathway
Organism: Alkaliphilus metalliredigens (Prokaryotes > Bacteria > Clostridia > Alkaliphilus)
Genes are placed on KEGG's reference pathway by orthology. The organism may not use every step.

[Reaction sequence 1]
Step 1: L-Glutamate => N-Acetyl-L-glutamate. Acetyl-CoA + L-Glutamate <=> CoA + N-Acetyl-L-glutamate (R00259, EC 2.3.1.1). Catalysed by glutamate N-acetyltransferase / amino-acid N-acetyltransferase: Amet_3382.
Step 2: N-Acetyl-L-glutamate => N-Acetyl-L-glutamate 5-phosphate. ATP + N-Acetyl-L-glutamate <=> ADP + N-Acetyl-L-glutamate 5-phosphate (R02649, EC 2.7.2.8). Catalysed by acetylglutamate kinase: Amet_3381.
Step 3: N-Acetyl-L-glutamate 5-phosphate => N-Acetyl-L-glutamate 5-semialdehyde. N-Acetyl-L-glutamate 5-semialdehyde + Orthophosphate + NADP+ <=> N-Acetyl-L-glutamate 5-phosphate + NADPH + H+ (R03443, EC 1.2.1.38). Catalysed by N-acetyl-gamma-glutamyl-phosphate reductase: Amet_3383.
Step 4: N-Acetyl-L-glutamate 5-semialdehyde => N-Acetylornithine. N-Acetylornithine + 2-Oxoglutarate <=> N-Acetyl-L-glutamate 5-semialdehyde + L-Glutamate (R02283, EC 2.6.1.11). Catalysed by acetylornithine/N-succinyldiaminopimelate aminotransferase: Amet_3193, Amet_3380.
Step 5: N-Acetylornithine <=> L-Ornithine. N-Acetylornithine + L-Glutamate <=> L-Ornithine + N-Acetyl-L-glutamate (R02282, EC 2.3.1.35). Catalysed by glutamate N-acetyltransferase / amino-acid N-acetyltransferase: Amet_3382.

[Reaction sequence 2]
Step 1: Carbamoyl phosphate + L-Ornithine => L-Citrulline. Carbamoyl phosphate + L-Ornithine <=> Orthophosphate + L-Citrulline (R01398, EC 2.1.3.3). Catalysed by ornithine carbamoyltransferase: Amet_4608.
Step 2: L-Citrulline + L-Aspartate => N-(L-Arginino)succinate. ATP + L-Citrulline + L-Aspartate <=> AMP + Diphosphate + N-(L-Arginino)succinate (R01954, EC 6.3.4.5). Catalysed by argininosuccinate synthase: Amet_0653.
Step 3: N-(L-Arginino)succinate => L-Arginine + Fumarate. N-(L-Arginino)succinate <=> Fumarate + L-Arginine (R01086, EC 4.3.2.1). Catalysed by argininosuccinate lyase: Amet_0652.

[Reaction sequence 3 (genes listed for only part of it)]
Step 1: Ammonia => L-Glutamine. ATP + L-Glutamate + Ammonia <=> ADP + Orthophosphate + L-Glutamine (R00253, EC 6.3.1.2). Catalysed by glutamine synthetase: Amet_1269, Amet_1302, Amet_3386.
Step 2: L-Glutamine => Carbamoyl phosphate. 2 ATP + L-Glutamine + HCO3- + H2O <=> 2 ADP + Orthophosphate + L-Glutamate + Carbamoyl phosphate (R00575, EC 6.3.5.5). Catalysed by carbamoyl-phosphate synthase large subunit: Amet_3378, Amet_4210; carbamoyl-phosphate synthase small subunit: Amet_3379, Amet_4211.
Step 3: Carbamoyl phosphate => L-Citrulline. Reaction R01398 (Amet_4608), as in step 1 of reaction sequence 2.
Step 4: L-Citrulline => N-(L-Arginino)succinate. Reaction R01954 (Amet_0653), as in step 2 of reaction sequence 2.
Step 5: N-(L-Arginino)succinate => L-Arginine. Reaction R01086 (Amet_0652), as in step 3 of reaction sequence 2.
Step 6: L-Arginine => CO2 + Ammonia. Reaction R13308. No gene is listed for this step.

[Further reactions]
- L-Arginine => L-Ornithine + Urea. L-Arginine + H2O <=> L-Ornithine + Urea (R00551, EC 3.5.3.1). Catalysed by arginase: Amet_4424.
- L-Glutamate <=> Ammonia. L-Glutamate + NAD+ + H2O <=> 2-Oxoglutarate + Ammonia + NADH + H+ (R00243, EC 1.4.1.2). Catalysed by glutamate dehydrogenase: Amet_0815, Amet_1191.
- Ammonia <=> Carbamoyl phosphate. ATP + Ammonia + HCO3- <=> ADP + Carbamoyl phosphate + H2O (R00150, EC 2.7.2.2). Catalysed by carbamate kinase: Amet_4607.
- L-Arginine <=> L-Citrulline. L-Arginine + H2O <=> L-Citrulline + Ammonia (R00552, EC 3.5.3.6). Catalysed by arginine deiminase: Amet_3161, Amet_4609.
- L-Glutamine => Ammonia. L-Glutamine + H2O <=> L-Glutamate + Ammonia (R00256, EC 3.5.1.2, 6.3.5.5). Catalysed by glutaminase: Amet_3642; carbamoyl-phosphate synthase large subunit: Amet_3378, Amet_4210; carbamoyl-phosphate synthase small subunit: Amet_3379, Amet_4211; phosphoribosylformylglycinamidine synthase subunit PurQ / glutaminase: Amet_0920.
- 2-Oxoglutarate => L-Glutamate. L-Aspartate + 2-Oxoglutarate <=> Oxaloacetate + L-Glutamate (R00355, EC 2.6.1.1). Catalysed by aspartate aminotransferase: Amet_0504, Amet_2618, Amet_2653.

Name of this pathway: Arginine biosynthesis - Alkaliphilus metalliredigens
KEGG pathway amt00220
Class: Metabolism > Amino acid metabolism

[Modules complete in this genome]
- Ornithine biosynthesis, glutamate => ornithine (M00028)
- Arginine biosynthesis, ornithine => arginine (M00844)
